Organism: Micromonas commoda
Source: MapMan bin assignment (PLAZA 5.0)

Genes assigned to this bin (1):
- MCO07G354

MapMan bin: Amino acid metabolism > biosynthesis > pyruvate family > pyruvate-derived amino acids > ketol-acid reductoisomerase
Identifier: 4.1.3.2.2
Parent bin: Amino acid metabolism > biosynthesis > pyruvate family > pyruvate-derived amino acids
